Malonyl-CoA biosynthesis in Sulfurimonas gotlandica GD1

Class: Lipid metabolism. Proteins placed by automatic annotation (unreviewed entries).

Sub-pathway: malonyl-CoA from acetyl-CoA
Step 1 of 1: acetyl-CoA carboxytransferase (EC 2.1.3.15). Genes: accD (SMGD1_2581, B6BK13), accA (SMGD1_0663, B6BKX8)
  N(6)-carboxybiotinyl-L-lysyl-[protein] + acetyl-CoA = N(6)-biotinyl-L-lysyl-[protein] + malonyl-CoA [RHEA:54728]
